O-Antigen repeat unit biosynthesis - Kitasatospora albolonga
KEGG pathway kab00542
Organism: Kitasatospora albolonga (Prokaryotes > Bacteria > Actinomycetota > Kitasatospora)
Projected from a reference pathway through KEGG orthologs, so not all of it need apply to this organism.
Class: Metabolism > Glycan biosynthesis and metabolism

## Genes
- B7C62_25765: undecaprenyl-phosphate alpha-N-acetylglucosaminyl 1-phosphate transferase [K02851; EC 2.7.8.33, 2.7.8.35]
